Coenzyme metabolism > thiamine pyrophosphate biosynthesis > thiamine diphosphokinase
Panicum hallii, MapMan bin assignment (PLAZA 5.0)

Identifier: 7.2.3
Parent bin: Coenzyme metabolism > thiamine pyrophosphate biosynthesis

Genes assigned to this bin (3):
- Pahal.3G309800
- Pahal.5G355800
- Pahal.5G030300
